Pyridoxal 5'-phosphate salvage in Aliiroseovarius halocynthiae

Class: Cofactor metabolism. Proteins placed by automatic annotation (unreviewed entries).

Sub-pathway: pyridoxal 5'-phosphate from pyridoxine 5'-phosphate
Step 1 of 1: pyridoxal 5'-phosphate synthase (EC 1.4.3.5). Genes: pdxH (FIL88_07235, A0A545SWJ5)
  pyridoxine 5'-phosphate + O2 = pyridoxal 5'-phosphate + H2O2 [RHEA:15149]
  pyridoxamine 5'-phosphate + O2 + H2O = pyridoxal 5'-phosphate + H2O2 + NH4(+) [RHEA:15817]
